Pathway: Cobalamin transport and metabolism - Chlamydomonas reinhardtii
KEGG pathway cre04980
Organism: Chlamydomonas reinhardtii (Eukaryotes > Plants > Green algae > Chlorophyceae)
Genes are placed on KEGG's reference pathway by orthology. The organism may not use every step.
Only part of this genome's gene assignments is listed here.
Class: Organismal Systems > Digestive system

Interactions and regulation (reference wiring, genes placed by orthology):
* CHLRE_01g005850v5 [MMAB] activates Cob(II)alamin by binding.
* Cob(II)alamin binds CHLRE_03g189200v5 [MMADHC].
* Cob(II)alamin activates CHLRE_03g189200v5 [MMADHC] by binding.
* CHLRE_03g189200v5 [MMADHC] changes state to Cob(II)alamin.

Genes:
* CHLRE_06g250902v5: uncharacterized protein [K00548; EC 2.1.1.13]
* CHLRE_01g005850v5: uncharacterized protein [K00798; EC 2.5.1.17]
* CHLRE_01g023400v5: uncharacterized protein [K14617]
* CHLRE_03g189200v5: uncharacterized protein [K26006]
